Organism: Amycolatopsis decaplanina DSM 44594. Proteins placed by automatic annotation (unreviewed entries).

Sub-pathway: L-leucine from 3-methyl-2-oxobutanoate
Step 1 of 4: 2-isopropylmalate synthase (EC 2.3.3.13). Genes: leuA (H074_36652, M2XQ95)
  3-methyl-2-oxobutanoate + acetyl-CoA + H2O = (2S)-2-isopropylmalate + CoA + H(+) [RHEA:21524]
Step 2 of 4: 3-isopropylmalate dehydratase (EC 4.2.1.33). Genes: leuC (H074_18113, M2YA95), leuD (H074_18108, M2ZDR8)
  (2R,3S)-3-isopropylmalate = (2S)-2-isopropylmalate [RHEA:32287]
Step 3 of 4: 3-isopropylmalate dehydrogenase (EC 1.1.1.85). Genes: leuB (H074_18728, M2ZCL4)
  (2R,3S)-3-isopropylmalate + NAD(+) = 4-methyl-2-oxopentanoate + CO2 + NADH [RHEA:32271]
Step 4 of 4: branched-chain-amino-acid transaminase (EC 2.6.1.42). Genes: H074_09705 (M2XK62)
  L-leucine + 2-oxoglutarate = 4-methyl-2-oxopentanoate + L-glutamate [RHEA:18321]
  L-isoleucine + 2-oxoglutarate = (S)-3-methyl-2-oxopentanoate + L-glutamate [RHEA:24801]
  L-valine + 2-oxoglutarate = 3-methyl-2-oxobutanoate + L-glutamate [RHEA:24813]

Pathway: L-leucine biosynthesis (amino-acid biosynthesis) in Amycolatopsis decaplanina DSM 44594.
